Fatty acid biosynthesis in Paracoccus homiensis

Class: Lipid metabolism. Proteins placed by automatic annotation (unreviewed entries).

Member: enoyl-[acyl-carrier-protein] reductase (NADH) (EC 1.3.1.9). Genes: SAMN04489858_10521 (A0A1I0E6Y5), SAMN04489858_106227 (A0A1I0FJT9)
  a 2,3-saturated acyl-[ACP] + NAD(+) = a (2E)-enoyl-[ACP] + NADH + H(+) [RHEA:10240]
Member: beta-ketoacyl-[acyl-carrier-protein] synthase III (EC 2.3.1.180). Genes: fabH (SAMN04489858_101177, A0A1H9YHF9)
  malonyl-[ACP] + acetyl-CoA + H(+) = 3-oxobutanoyl-[ACP] + CO2 + CoA [RHEA:12080]
Member: 3-hydroxyacyl-[acyl-carrier-protein] dehydratase (EC 4.2.1.59). Genes: SAMN04489858_10519 (A0A1I0E6S9)
  a (3R)-hydroxyacyl-[ACP] = a (2E)-enoyl-[ACP] + H2O [RHEA:13097]
Member: 3-oxoacyl-[acyl-carrier-protein] reductase (EC 1.1.1.100). Genes: SAMN04489858_10269 (A0A1I0A199)
  a (3R)-hydroxyacyl-[ACP] + NADP(+) = a 3-oxoacyl-[ACP] + NADPH + H(+) [RHEA:17397]
Member: beta-ketoacyl-[acyl-carrier-protein] synthase I (EC 2.3.1.41); beta-ketoacyl-[acyl-carrier-protein] synthase II (EC 2.3.1.179). Genes: SAMN04489858_103245 (A0A1I0CAT5)
  a fatty acyl-[ACP] + malonyl-[ACP] + H(+) = a 3-oxoacyl-[ACP] + holo-[ACP] + CO2 [RHEA:22836]
  (9Z)-hexadecenoyl-[ACP] + malonyl-[ACP] + H(+) = 3-oxo-(11Z)-octadecenoyl-[ACP] + holo-[ACP] + CO2 [RHEA:55040]
Other members. Genes: acpP (SAMN04489858_10268, A0A1I0A143), SAMN04489858_103204 (A0A1I0C7A0)
